L-methionine biosynthesis via de novo pathway in Ascodesmis nigricans

Class: Amino-acid biosynthesis. Proteins placed by automatic annotation (unreviewed entries).

Sub-pathway: L-homoserine from L-aspartate
Step 2 of 3: aspartate-semialdehyde dehydrogenase (EC 1.2.1.11). Genes: EX30DRAFT_147918 (A0A4V3SJ92)
  L-aspartate 4-semialdehyde + phosphate + NADP(+) = 4-phospho-L-aspartate + NADPH + H(+) [RHEA:24284]
Step 3 of 3: homoserine dehydrogenase (EC 1.1.1.3). Genes: EX30DRAFT_337404 (A0A4S2N6L3)
  L-homoserine + NADP(+) = L-aspartate 4-semialdehyde + NADPH + H(+) [RHEA:15761]

Not placed at a step:
Other members. Genes: EX30DRAFT_397293 (A0A4S2MSM3)
